Pathway: Glycine, serine and threonine metabolism - Streptococcus mitis
KEGG pathway smb00260
Organism: Streptococcus mitis (Prokaryotes > Bacteria > Bacilli > Streptococcus)
Genes are placed on KEGG's reference pathway by orthology. The organism may not use every step.
Class: Metabolism > Amino acid metabolism

Threonine biosynthesis, aspartate => homoserine => threonine (module M00018, complete in this genome)
Step 1: L-Aspartate => 4-Phospho-L-aspartate. ATP + L-Aspartate <=> ADP + 4-Phospho-L-aspartate (R00480, EC 2.7.2.4). Catalysed by aspartate kinase: smi_1687.
Step 2: 4-Phospho-L-aspartate => L-Aspartate 4-semialdehyde. L-Aspartate 4-semialdehyde + Orthophosphate + NADP+ <=> 4-Phospho-L-aspartate + NADPH + H+ (R02291, EC 1.2.1.11). Catalysed by aspartate-semialdehyde dehydrogenase: asd (smi_1133).
Step 3: L-Aspartate 4-semialdehyde <=> L-Homoserine. L-Homoserine + NAD+ <=> L-Aspartate 4-semialdehyde + NADH + H+ (R01773, EC 1.1.1.3). Catalysed by homoserine dehydrogenase: thrA (smi_0773). Alternatively: L-Homoserine + NADP+ <=> L-Aspartate 4-semialdehyde + NADPH + H+ (R01775, EC 1.1.1.3). Catalysed by homoserine dehydrogenase: thrA.
Step 4: L-Homoserine => O-Phospho-L-homoserine. ATP + L-Homoserine <=> ADP + O-Phospho-L-homoserine (R01771, EC 2.7.1.39). Catalysed by homoserine kinase: thrB (smi_0774).
Step 5: O-Phospho-L-homoserine => L-Threonine. O-Phospho-L-homoserine + H2O <=> L-Threonine + Orthophosphate (R01466, EC 4.2.3.1). Catalysed by threonine synthase: thrC (smi_0193).

Further reactions
- Glycine <=> L-Serine. 5,10-Methylenetetrahydrofolate + Glycine + H2O <=> Tetrahydrofolate + L-Serine (R00945, EC 2.1.2.1). Catalysed by glycine hydroxymethyltransferase: glyA (smi_1123).
- L-Serine => Pyruvate. L-Serine <=> Pyruvate + Ammonia (R00220, EC 4.3.1.17, 4.3.1.19). Catalysed by L-serine dehydratase: sdaB (smi_1979), sdaA (smi_1980); threonine dehydratase: ilvA (smi_1822).
- O-Phospho-L-serine => L-Serine. O-Phospho-L-serine + H2O <=> L-Serine + Orthophosphate (R00582, EC 3.1.3.3). Catalysed by phosphoserine phosphatase: serB (smi_1162).
- L-Allothreonine => L-2-Amino-3-oxobutanoic acid. L-Allothreonine + NADP+ <=> L-2-Amino-3-oxobutanoic acid + NADPH + H+ (R10851, EC 1.1.1.381). Catalysed by 3-hydroxy acid dehydrogenase / malonic semialdehyde reductase: smi_0406.
- L-Threonine => 2-Oxobutanoate. L-Threonine <=> 2-Oxobutanoate + Ammonia (R00996, EC 4.3.1.19). Catalysed by threonine dehydratase: ilvA.
- L-Serine => L-Tryptophan. L-Serine + Indoleglycerol phosphate <=> L-Tryptophan + D-Glyceraldehyde 3-phosphate + H2O (R02722, EC 4.2.1.20). Catalysed by tryptophan synthase alpha chain: smi_0547; tryptophan synthase beta chain: smi_0546.
- D-Glycerate => 2-Phospho-D-glycerate. D-Glycerate + ATP <=> 2-Phospho-D-glycerate + ADP (R08572, EC 2.7.1.165). Catalysed by glycerate 2-kinase: glxK (smi_1161).
- 2-Phospho-D-glycerate <=> 3-Phospho-D-glycerate (R01518, EC 5.4.2.11). Catalysed by 2,3-bisphosphoglycerate-dependent phosphoglycerate mutase: smi_0629, phosphoglycerate (smi_0700).

Modules complete in this genome
- Threonine biosynthesis, aspartate => homoserine => threonine (M00018)
